Organism: Manihot esculenta
Source: PlantRegMap
Method: promoter scan with the factor's binding motif, no further support

Genes with the motif in their promoter (1338):
Manes.01G007000, Manes.01G010000, Manes.01G013700, Manes.01G020100, Manes.01G022300, Manes.01G022400, Manes.01G027100, Manes.01G030100, Manes.01G031600, Manes.01G033100, Manes.01G036500, Manes.01G042200, Manes.01G043100, Manes.01G043200, Manes.01G054100, Manes.01G055700, Manes.01G060400, Manes.01G062200, Manes.01G062800, Manes.01G066300, Manes.01G066500, Manes.01G067400, Manes.01G068700, Manes.01G074600, Manes.01G076900,
Manes.01G077100, Manes.01G080700, Manes.01G081800, Manes.01G083700, Manes.01G084600, Manes.01G084800, Manes.01G084900, Manes.01G086900, Manes.01G098200, Manes.01G102900, Manes.01G103900, Manes.01G106000, Manes.01G109500, Manes.01G111700, Manes.01G112200, Manes.01G112500, Manes.01G119100, Manes.01G123100, Manes.01G124200, Manes.01G124300, Manes.01G127000, Manes.01G127600, Manes.01G139500, Manes.01G142800, Manes.01G143100,
Manes.01G144800, Manes.01G145300, Manes.01G145900, Manes.01G149500, Manes.01G150300, Manes.01G152100, Manes.01G153200, Manes.01G155800, Manes.01G158300, Manes.01G159600, Manes.01G160700, Manes.01G165300, Manes.01G166100, Manes.01G169400, Manes.01G172400, Manes.01G173100, Manes.01G177300, Manes.01G182300, Manes.01G187600, Manes.01G187800, Manes.01G190000, Manes.01G190100, Manes.01G193200, Manes.01G199900, Manes.01G202700,
Manes.01G206500, Manes.01G209500, Manes.01G213900, Manes.01G218100, Manes.01G219600, Manes.01G220400, Manes.01G222900, Manes.01G223000, Manes.01G223100, Manes.01G223300, Manes.01G223500, Manes.01G224500, Manes.01G226000, Manes.01G241700, Manes.01G242000, Manes.01G245300, Manes.01G248500, Manes.01G249200, Manes.01G249600, Manes.01G249800, Manes.01G252600, Manes.01G253400, Manes.01G254800, Manes.01G255400, Manes.01G260200,
Manes.01G260800, Manes.01G261200, Manes.01G265600, Manes.01G270700, Manes.01G272500, Manes.02G001000, Manes.02G001100, Manes.02G006100, Manes.02G007200, Manes.02G007300, Manes.02G007400, Manes.02G010500, Manes.02G011900, Manes.02G013800, Manes.02G016500, Manes.02G018400, Manes.02G022900, Manes.02G024800, Manes.02G024900, Manes.02G026500, Manes.02G027900, Manes.02G030200, Manes.02G033200, Manes.02G034200, Manes.02G034500,
Manes.02G041200, Manes.02G042100, Manes.02G044000, Manes.02G047600, Manes.02G055400, Manes.02G057900, Manes.02G058600, Manes.02G062700, Manes.02G063800, Manes.02G070500, Manes.02G070700, Manes.02G074900, Manes.02G075500, Manes.02G075700, Manes.02G081600, Manes.02G084200, Manes.02G088900, Manes.02G089300, Manes.02G101200, Manes.02G105400, Manes.02G108000, Manes.02G110500, Manes.02G114300, Manes.02G117500, Manes.02G120300,
Manes.02G120700, Manes.02G122500, Manes.02G125200, Manes.02G131400, Manes.02G131800, Manes.02G135700, Manes.02G144800, Manes.02G145000, Manes.02G146100, Manes.02G148800, Manes.02G152700, Manes.02G156700, Manes.02G168300, Manes.02G168400, Manes.02G169000, Manes.02G169500, Manes.02G174700, Manes.02G176900, Manes.02G177900, Manes.02G178800, Manes.02G182600, Manes.02G182700, Manes.02G183100, Manes.02G183800, Manes.02G184100,
Manes.02G186400, Manes.02G190200, Manes.02G190300, Manes.02G193300, Manes.02G197100, Manes.02G198200, Manes.02G200100, Manes.02G204300, Manes.02G209500, Manes.02G212800, Manes.02G216200, Manes.03G002800, Manes.03G004000, Manes.03G004800, Manes.03G005600, Manes.03G008700, Manes.03G009900, Manes.03G013300, Manes.03G013900, Manes.03G023200, Manes.03G026900, Manes.03G028100, Manes.03G029900, Manes.03G033200, Manes.03G033800,
Manes.03G037800, Manes.03G051600, Manes.03G054000, Manes.03G055000, Manes.03G055500, Manes.03G057700, Manes.03G060300, Manes.03G064900, Manes.03G072100, Manes.03G073100, Manes.03G077100, Manes.03G078600, Manes.03G083500, Manes.03G086200, Manes.03G089800, Manes.03G089900, Manes.03G096600, Manes.03G096700, Manes.03G099700, Manes.03G109300, Manes.03G113600, Manes.03G114300, Manes.03G116000, Manes.03G116800, Manes.03G117900,
Manes.03G124400, Manes.03G124500, Manes.03G129200, Manes.03G134700, Manes.03G136500, Manes.03G143500, Manes.03G144500, Manes.03G150000, Manes.03G150300, Manes.03G150400, Manes.03G150800, Manes.03G150900, Manes.03G151200, Manes.03G151700, Manes.03G151900, Manes.03G153600, Manes.03G154600, Manes.03G154700, Manes.03G155800, Manes.03G159200, Manes.03G160600, Manes.03G162400, Manes.03G162600, Manes.03G164400, Manes.03G165500,
Manes.03G166700, Manes.03G171000, Manes.03G171500, Manes.03G172200, Manes.03G173600, Manes.03G176300, Manes.03G179000, Manes.03G180400, Manes.03G181700, Manes.03G185100, Manes.03G186500, Manes.03G188400, Manes.03G188700, Manes.03G191200, Manes.03G192400, Manes.03G194000, Manes.03G195300, Manes.03G201100, Manes.03G205100, Manes.03G207200, Manes.03G207300, Manes.03G207600, Manes.03G208400, Manes.04G005600, Manes.04G009100,
Manes.04G010600, Manes.04G015500, Manes.04G019500, Manes.04G020400, Manes.04G026300, Manes.04G026900, Manes.04G027200, Manes.04G027500, Manes.04G032500, Manes.04G035800, Manes.04G037100, Manes.04G037400, Manes.04G039500, Manes.04G042100, Manes.04G043800, Manes.04G043900, Manes.04G049900, Manes.04G050800, Manes.04G051600, Manes.04G053300, Manes.04G058600, Manes.04G065200, Manes.04G067000, Manes.04G068000, Manes.04G069400,
Manes.04G072100, Manes.04G075000, Manes.04G076000, Manes.04G077300, Manes.04G082300, Manes.04G083600, Manes.04G094700, Manes.04G095600, Manes.04G097900, Manes.04G098600, Manes.04G102800, Manes.04G105100, Manes.04G106200, Manes.04G108600, Manes.04G112200, Manes.04G112600, Manes.04G113900, Manes.04G114900, Manes.04G115000, Manes.04G122500, Manes.04G134100, Manes.04G135100, Manes.04G140800, Manes.04G141200, Manes.04G142100,
Manes.04G142900, Manes.04G145600, Manes.04G146200, Manes.04G151300, Manes.04G152000, Manes.04G153900, Manes.04G154500, Manes.04G156300, Manes.04G160400, Manes.05G000300, Manes.05G001900, Manes.05G004500, Manes.05G009100, Manes.05G009200, Manes.05G009500, Manes.05G011300, Manes.05G014800, Manes.05G020900, Manes.05G021900, Manes.05G022600, Manes.05G025400, Manes.05G027900, Manes.05G028300, Manes.05G030100, Manes.05G033800,
Manes.05G035200, Manes.05G037400, Manes.05G038000, Manes.05G041800, Manes.05G043900, Manes.05G046500, Manes.05G048700, Manes.05G058700, Manes.05G058800, Manes.05G058900, Manes.05G059000, Manes.05G061200, Manes.05G063900, Manes.05G064600, Manes.05G068000, Manes.05G071100, Manes.05G073600, Manes.05G074700, Manes.05G078100, Manes.05G079700, Manes.05G080100, Manes.05G080500, Manes.05G080900, Manes.05G083100, Manes.05G083800,
Manes.05G084200, Manes.05G085300, Manes.05G088700, Manes.05G094800, Manes.05G095900, Manes.05G096700, Manes.05G098200, Manes.05G098800, Manes.05G099100, Manes.05G107000, Manes.05G107800, Manes.05G109900, Manes.05G110400, Manes.05G110800, Manes.05G117500, Manes.05G123900, Manes.05G128600, Manes.05G137500, Manes.05G138200, Manes.05G144900, Manes.05G145700, Manes.05G147800, Manes.05G148500, Manes.05G153300, Manes.05G163700,
Manes.05G168900, Manes.05G169300, Manes.05G172100, Manes.05G176400, Manes.05G176800, Manes.05G177200, Manes.05G178200, Manes.05G178600, Manes.05G181400, Manes.05G183100, Manes.05G187500, Manes.05G194300, Manes.05G200900, Manes.05G204900, Manes.06G000800, Manes.06G002700, Manes.06G003200, Manes.06G003600, Manes.06G003900, Manes.06G004000, Manes.06G006700, Manes.06G010100, Manes.06G010600, Manes.06G020200, Manes.06G020700,
Manes.06G021700, Manes.06G025700, Manes.06G028200, Manes.06G028300, Manes.06G046800, Manes.06G057500, Manes.06G057600, Manes.06G059800, Manes.06G061300, Manes.06G061500, Manes.06G062700, Manes.06G065700, Manes.06G068400, Manes.06G073900, Manes.06G076100, Manes.06G078100, Manes.06G078200, Manes.06G080300, Manes.06G082800, Manes.06G083800, Manes.06G084000, Manes.06G086700, Manes.06G087100, Manes.06G090300, Manes.06G090800,
Manes.06G096700, Manes.06G099100, Manes.06G101200, Manes.06G103400, Manes.06G105200, Manes.06G106000, Manes.06G108600, Manes.06G109200, Manes.06G110600, Manes.06G110900, Manes.06G113300, Manes.06G116700, Manes.06G117000, Manes.06G117400, Manes.06G118800, Manes.06G119800, Manes.06G122300, Manes.06G122700, Manes.06G125000, Manes.06G127800, Manes.06G129100, Manes.06G130100, Manes.06G130800, Manes.06G131800, Manes.06G135200,
Manes.06G145600, Manes.06G148600, Manes.06G149400, Manes.06G150200, Manes.06G150500, Manes.06G150600, Manes.06G151300, Manes.06G153100, Manes.06G161200, Manes.06G162900, Manes.06G164600, Manes.06G171100, Manes.06G173800, Manes.06G176100, Manes.06G178800, Manes.06G179000, Manes.07G000100, Manes.07G000700, Manes.07G002900, Manes.07G006300, Manes.07G007100, Manes.07G012300, Manes.07G013100, Manes.07G021600, Manes.07G021700,
Manes.07G023000, Manes.07G026300, Manes.07G034500, Manes.07G036500, Manes.07G036800, Manes.07G041900, Manes.07G046000, Manes.07G049000, Manes.07G052300, Manes.07G056300, Manes.07G058600, Manes.07G058800, Manes.07G063900, Manes.07G069800, Manes.07G072800, Manes.07G074800, Manes.07G074900, Manes.07G079100, Manes.07G082800, Manes.07G092300, Manes.07G102800, Manes.07G104400, Manes.07G104800, Manes.07G104900, Manes.07G114300,
Manes.07G117100, Manes.07G117600, Manes.07G120800, Manes.07G122000, Manes.07G126700, Manes.07G130600, Manes.07G130900, Manes.07G134500, Manes.07G134600, Manes.07G138100, Manes.07G141000, Manes.08G001400, Manes.08G002100, Manes.08G004700, Manes.08G007800, Manes.08G009200, Manes.08G012800, Manes.08G018000, Manes.08G018600, Manes.08G018800, Manes.08G022500, Manes.08G023200, Manes.08G023800, Manes.08G030300, Manes.08G031900,
Manes.08G032000, Manes.08G032500, Manes.08G037300, Manes.08G037400, Manes.08G043500, Manes.08G043600, Manes.08G043900, Manes.08G044900, Manes.08G048100, Manes.08G050600, Manes.08G063100, Manes.08G067300, Manes.08G067500, Manes.08G071300, Manes.08G076300, Manes.08G076600, Manes.08G080200, Manes.08G080400, Manes.08G082500, Manes.08G083100, Manes.08G086900, Manes.08G091400, Manes.08G093000, Manes.08G093100, Manes.08G094300,
Manes.08G099200, Manes.08G100400, Manes.08G105200, Manes.08G111600, Manes.08G112000, Manes.08G112600, Manes.08G113300, Manes.08G114200, Manes.08G114300, Manes.08G114700, Manes.08G115000, Manes.08G120500, Manes.08G121700, Manes.08G122000, Manes.08G122300, Manes.08G122800, Manes.08G132100, Manes.08G136600, Manes.08G136900, Manes.08G139600, Manes.08G148200, Manes.08G150900, Manes.08G156200, Manes.08G156800, Manes.08G156900,
Manes.08G159600, Manes.08G160900, Manes.08G161100, Manes.08G162700, Manes.08G162800, Manes.08G166700, Manes.08G168200, Manes.08G170800, Manes.08G171300, Manes.08G173200, Manes.08G173400, Manes.08G173500, Manes.08G174300, Manes.09G008300, Manes.09G009700, Manes.09G010600, Manes.09G014100, Manes.09G016200, Manes.09G016600, Manes.09G019600, Manes.09G031900, Manes.09G032600, Manes.09G034500, Manes.09G034800, Manes.09G036200,
Manes.09G036300, Manes.09G040100, Manes.09G042100, Manes.09G042800, Manes.09G047400, Manes.09G048200, Manes.09G057000, Manes.09G057400, Manes.09G061100, Manes.09G073200, Manes.09G073400, Manes.09G079100, Manes.09G087400, Manes.09G088400, Manes.09G089000, Manes.09G089900, Manes.09G090500, Manes.09G090600, Manes.09G092700, Manes.09G095000, Manes.09G096600, Manes.09G097500, Manes.09G101700, Manes.09G103100, Manes.09G107600,
Manes.09G108600, Manes.09G113300, Manes.09G113500, Manes.09G114400, Manes.09G114700, Manes.09G116400, Manes.09G118400, Manes.09G120300, Manes.09G124700, Manes.09G125300, Manes.09G129100, Manes.09G129200, Manes.09G129500, Manes.09G131600, Manes.09G132900, Manes.09G136000, Manes.09G136600, Manes.09G142800, Manes.09G143500, Manes.09G144100, Manes.09G146100, Manes.09G147500, Manes.09G147700, Manes.09G157400, Manes.09G161100,
Manes.09G165900, Manes.09G166000, Manes.09G168000, Manes.09G171100, Manes.09G171400, Manes.09G174900, Manes.09G175400, Manes.09G178300, Manes.09G181700, Manes.09G182800, Manes.09G183500, Manes.09G186000, Manes.09G186900, Manes.10G001300, Manes.10G003000, Manes.10G004800, Manes.10G005400, Manes.10G005700, Manes.10G007200, Manes.10G008900, Manes.10G012200, Manes.10G014200, Manes.10G014400, Manes.10G017000, Manes.10G020500,
Manes.10G020600, Manes.10G022000, Manes.10G023600, Manes.10G032000, Manes.10G036800, Manes.10G037600, Manes.10G038200, Manes.10G039900, Manes.10G040400, Manes.10G043100, Manes.10G046600, Manes.10G063600, Manes.10G067500, Manes.10G067700, Manes.10G070500, Manes.10G075600, Manes.10G088700, Manes.10G097500, Manes.10G097800, Manes.10G099500, Manes.10G110200, Manes.10G119800, Manes.10G128000, Manes.10G132300, Manes.10G136100,
Manes.10G141300, Manes.10G143900, Manes.10G149000, Manes.10G149900, Manes.10G150100, Manes.10G150200, Manes.10G151800, Manes.10G152200, Manes.10G152600, Manes.11G000900, Manes.11G003200, Manes.11G005500, Manes.11G008100, Manes.11G008700, Manes.11G010700, Manes.11G011400, Manes.11G011500, Manes.11G012500, Manes.11G015200, Manes.11G016700, Manes.11G018400, Manes.11G022600, Manes.11G023300, Manes.11G024700, Manes.11G027800,
Manes.11G035000, Manes.11G038700, Manes.11G038900, Manes.11G039000, Manes.11G045800, Manes.11G052600, Manes.11G054100, Manes.11G056100, Manes.11G056900, Manes.11G057300, Manes.11G059800, Manes.11G061800, Manes.11G067000, Manes.11G067500, Manes.11G068100, Manes.11G069400, Manes.11G071400, Manes.11G076400, Manes.11G079100, Manes.11G081100, Manes.11G082000, Manes.11G082600, Manes.11G084600, Manes.11G087100, Manes.11G089500,
Manes.11G089600, Manes.11G090900, Manes.11G092100, Manes.11G095300, Manes.11G100600, Manes.11G101100, Manes.11G108500, Manes.11G108800, Manes.11G110300, Manes.11G110400, Manes.11G111300, Manes.11G111600, Manes.11G113400, Manes.11G114900, Manes.11G116900, Manes.11G117700, Manes.11G119700, Manes.11G129500, Manes.11G131200, Manes.11G133000, Manes.11G137100, Manes.11G138100, Manes.11G139900, Manes.11G140900, Manes.11G141700,
Manes.11G144400, Manes.11G146400, Manes.11G150400, Manes.11G153300, Manes.11G156800, Manes.11G157700, Manes.11G159900, Manes.11G160900, Manes.11G162800, Manes.11G162900, Manes.11G163400, Manes.11G163700, Manes.12G004100, Manes.12G005100, Manes.12G008200, Manes.12G008300, Manes.12G010600, Manes.12G015500, Manes.12G015700, Manes.12G019700, Manes.12G022000, Manes.12G023500, Manes.12G023700, Manes.12G024400, Manes.12G027600,
Manes.12G028600, Manes.12G035600, Manes.12G037000, Manes.12G048100, Manes.12G051200, Manes.12G051800, Manes.12G052000, Manes.12G052600, Manes.12G062600, Manes.12G064500, Manes.12G067400, Manes.12G071000, Manes.12G072000, Manes.12G073200, Manes.12G075900, Manes.12G081900, Manes.12G085000, Manes.12G088500, Manes.12G094000, Manes.12G095700, Manes.12G101800, Manes.12G103100, Manes.12G103800, Manes.12G104000, Manes.12G104100,
Manes.12G110300, Manes.12G113100, Manes.12G114400, Manes.12G119000, Manes.12G119100, Manes.12G123100, Manes.12G126200, Manes.12G126300, Manes.12G126700, Manes.12G126900, Manes.12G127800, Manes.12G130200, Manes.12G132500, Manes.12G133300, Manes.12G133500, Manes.12G133700, Manes.12G134200, Manes.12G135600, Manes.12G136700, Manes.12G137000, Manes.12G140000, Manes.12G141500, Manes.12G141800, Manes.12G146400, Manes.12G154000,
Manes.12G154900, Manes.13G001500, Manes.13G001600, Manes.13G008200, Manes.13G008800, Manes.13G010100, Manes.13G010300, Manes.13G012400, Manes.13G016900, Manes.13G019500, Manes.13G020400, Manes.13G022600, Manes.13G023100, Manes.13G026800, Manes.13G027700, Manes.13G028100, Manes.13G030200, Manes.13G035300, Manes.13G038500, Manes.13G039500, Manes.13G041000, Manes.13G045400, Manes.13G048500, Manes.13G049000, Manes.13G049100,
Manes.13G052700, Manes.13G053600, Manes.13G053700, Manes.13G054800, Manes.13G055300, Manes.13G058900, Manes.13G060600, Manes.13G063900, Manes.13G066800, Manes.13G068900, Manes.13G070800, Manes.13G070900, Manes.13G071500, Manes.13G073200, Manes.13G077900, Manes.13G078600, Manes.13G081400, Manes.13G082400, Manes.13G084800, Manes.13G085800, Manes.13G086000, Manes.13G087600, Manes.13G088600, Manes.13G089100, Manes.13G091600,
Manes.13G091700, Manes.13G102800, Manes.13G103500, Manes.13G105500, Manes.13G106600, Manes.13G109900, Manes.13G113200, Manes.13G113600, Manes.13G123400, Manes.13G123500, Manes.13G125200, Manes.13G128400, Manes.13G128900, Manes.13G131600, Manes.13G135600, Manes.13G136400, Manes.13G136500, Manes.13G136700, Manes.13G138700, Manes.13G139000, Manes.13G150800, Manes.13G152600, Manes.13G153900, Manes.13G155600, Manes.14G002500,
Manes.14G006000, Manes.14G008500, Manes.14G008800, Manes.14G009200, Manes.14G009300, Manes.14G009500, Manes.14G009700, Manes.14G011400, Manes.14G012300, Manes.14G013400, Manes.14G016300, Manes.14G020000, Manes.14G021500, Manes.14G021900, Manes.14G022400, Manes.14G023600, Manes.14G024000, Manes.14G024500, Manes.14G025000, Manes.14G025500, Manes.14G025700, Manes.14G029000, Manes.14G031800, Manes.14G033300, Manes.14G036100,
Manes.14G036400, Manes.14G037500, Manes.14G037800, Manes.14G039700, Manes.14G040300, Manes.14G040800, Manes.14G043500, Manes.14G043600, Manes.14G046500, Manes.14G047000, Manes.14G047600, Manes.14G052700, Manes.14G054300, Manes.14G056500, Manes.14G059400, Manes.14G061500, Manes.14G066500, Manes.14G068300, Manes.14G069400, Manes.14G070500, Manes.14G077100, Manes.14G081600, Manes.14G081700, Manes.14G082900, Manes.14G083200,
Manes.14G084300, Manes.14G085500, Manes.14G088100, Manes.14G089500, Manes.14G090700, Manes.14G092300, Manes.14G092900, Manes.14G095100, Manes.14G100400, Manes.14G107700, Manes.14G110200, Manes.14G112200, Manes.14G113500, Manes.14G113800, Manes.14G115100, Manes.14G115400, Manes.14G121000, Manes.14G124200, Manes.14G126700, Manes.14G127600, Manes.14G127800, Manes.14G128000, Manes.14G130200, Manes.14G132600, Manes.14G133300,
Manes.14G133700, Manes.14G135000, Manes.14G135100, Manes.14G136000, Manes.14G138300, Manes.14G138400, Manes.14G138500, Manes.14G139400, Manes.14G150200, Manes.14G152300, Manes.14G156700, Manes.14G158200, Manes.14G163700, Manes.14G163800, Manes.14G165500, Manes.14G166800, Manes.14G169100, Manes.14G170000, Manes.14G170400, Manes.14G170600, Manes.14G172400, Manes.15G000400, Manes.15G000600, Manes.15G001300, Manes.15G006400,
Manes.15G008600, Manes.15G012100, Manes.15G013500, Manes.15G014400, Manes.15G016600, Manes.15G017000, Manes.15G025400, Manes.15G025500, Manes.15G027900, Manes.15G032800, Manes.15G034500, Manes.15G035600, Manes.15G035700, Manes.15G044000, Manes.15G044300, Manes.15G044500, Manes.15G045600, Manes.15G047200, Manes.15G047300, Manes.15G048500, Manes.15G048600, Manes.15G050400, Manes.15G050500, Manes.15G050600, Manes.15G050800,
Manes.15G051100, Manes.15G055400, Manes.15G056600, Manes.15G057400, Manes.15G057500, Manes.15G057600, Manes.15G057900, Manes.15G058000, Manes.15G064600, Manes.15G068900, Manes.15G069000, Manes.15G071300, Manes.15G072900, Manes.15G075600, Manes.15G080500, Manes.15G081100, Manes.15G081200, Manes.15G083300, Manes.15G084700, Manes.15G086600, Manes.15G090000, Manes.15G091600, Manes.15G093600, Manes.15G102000, Manes.15G104800,
Manes.15G110900, Manes.15G115400, Manes.15G116500, Manes.15G116900, Manes.15G117500, Manes.15G121100, Manes.15G126000, Manes.15G126800, Manes.15G127900, Manes.15G133000, Manes.15G133600, Manes.15G144800, Manes.15G148200, Manes.15G149000, Manes.15G149700, Manes.15G150800, Manes.15G151600, Manes.15G151800, Manes.15G152600, Manes.15G154600, Manes.15G155500, Manes.15G158200, Manes.15G161500, Manes.15G163300, Manes.15G163700,
Manes.15G164000, Manes.15G164800, Manes.15G166000, Manes.15G175100, Manes.15G176300, Manes.15G177200, Manes.15G178900, Manes.15G179700, Manes.15G184800, Manes.15G184900, Manes.15G187400, Manes.15G187600, Manes.16G004500, Manes.16G005800, Manes.16G006100, Manes.16G007400, Manes.16G007600, Manes.16G007800, Manes.16G019800, Manes.16G020000, Manes.16G021000, Manes.16G023600, Manes.16G023700, Manes.16G023800, Manes.16G025900,
Manes.16G026900, Manes.16G028000, Manes.16G028200, Manes.16G028500, Manes.16G029200, Manes.16G030400, Manes.16G030500, Manes.16G030700, Manes.16G031900, Manes.16G034900, Manes.16G042800, Manes.16G044600, Manes.16G045800, Manes.16G049200, Manes.16G057200, Manes.16G062800, Manes.16G068300, Manes.16G072000, Manes.16G073700, Manes.16G076300, Manes.16G076400, Manes.16G076600, Manes.16G081000, Manes.16G086100, Manes.16G086900,
Manes.16G087100, Manes.16G088300, Manes.16G090900, Manes.16G091900, Manes.16G097000, Manes.16G098100, Manes.16G099000, Manes.16G099600, Manes.16G099700, Manes.16G100200, Manes.16G103600, Manes.16G105800, Manes.16G107300, Manes.16G108500, Manes.16G110100, Manes.16G112900, Manes.16G114100, Manes.16G114600, Manes.16G116300, Manes.16G116400, Manes.16G118100, Manes.16G122700, Manes.16G122900, Manes.16G123400, Manes.16G126300,
Manes.16G126800, Manes.16G129100, Manes.16G130800, Manes.16G133100, Manes.16G133200, Manes.16G134500, Manes.16G134900, Manes.16G135000, Manes.16G136700, Manes.16G136800, Manes.17G005400, Manes.17G006200, Manes.17G014800, Manes.17G021900, Manes.17G024000, Manes.17G024300, Manes.17G027700, Manes.17G028200, Manes.17G034100, Manes.17G035900, Manes.17G036800, Manes.17G038700, Manes.17G045800, Manes.17G046000, Manes.17G047600,
Manes.17G047900, Manes.17G048500, Manes.17G049200, Manes.17G052200, Manes.17G053200, Manes.17G058200, Manes.17G061900, Manes.17G066900, Manes.17G070400, Manes.17G071600, Manes.17G075700, Manes.17G076600, Manes.17G078200, Manes.17G078700, Manes.17G082100, Manes.17G083500, Manes.17G085400, Manes.17G085800, Manes.17G087400, Manes.17G088500, Manes.17G090100, Manes.17G096000, Manes.17G097600, Manes.17G098700, Manes.17G100500,
Manes.17G115000, Manes.17G115100, Manes.17G115400, Manes.17G116600, Manes.17G119900, Manes.17G122500, Manes.17G123400, Manes.17G123600, Manes.18G000800, Manes.18G001000, Manes.18G003200, Manes.18G008000, Manes.18G013200, Manes.18G014500, Manes.18G015500, Manes.18G015900, Manes.18G017300, Manes.18G018200, Manes.18G020300, Manes.18G022200, Manes.18G024200, Manes.18G026700, Manes.18G032100, Manes.18G033700, Manes.18G035100,
Manes.18G035400, Manes.18G036100, Manes.18G037000, Manes.18G037500, Manes.18G037900, Manes.18G038800, Manes.18G044800, Manes.18G044900, Manes.18G045100, Manes.18G048000, Manes.18G048200, Manes.18G048400, Manes.18G049000, Manes.18G054600, Manes.18G055800, Manes.18G056400, Manes.18G060700, Manes.18G062700, Manes.18G065700, Manes.18G072300, Manes.18G074900, Manes.18G075700, Manes.18G077800, Manes.18G083600, Manes.18G086200,
Manes.18G091800, Manes.18G095000, Manes.18G095300, Manes.18G095400, Manes.18G101000, Manes.18G102900, Manes.18G104000, Manes.18G104400, Manes.18G110800, Manes.18G121200, Manes.18G121900, Manes.18G122000, Manes.18G140000, Manes.18G144300, Manes.S004900, Manes.S008200, Manes.S012300, Manes.S018700, Manes.S024900, Manes.S028300, Manes.S037700, Manes.S039900, Manes.S040200, Manes.S043600, Manes.S050000,
Manes.S057600, Manes.S066600, Manes.S072900, Manes.S073700, Manes.S093400, Manes.S094400, Manes.S096200, Manes.S096800, Manes.S098000, Manes.S100200, Manes.S101400, Manes.S107600, Manes.S113400

Regulon: Manes.18G050100 targets
